L-methionine biosynthesis via de novo pathway in Maribacter litoralis

Class: Amino-acid biosynthesis. Proteins placed by automatic annotation (unreviewed entries).

Sub-pathway: L-homocysteine from O-succinyl-L-homoserine
Step 1 of 1. Genes: metZ (MARI151_10701, A0A653NIP8)
  O-succinyl-L-homoserine + hydrogen sulfide = L-homocysteine + succinate [RHEA:27826]

Sub-pathway: L-homoserine from L-aspartate
Step 1 of 3: aspartate kinase (EC 2.7.2.4). Genes: MARI151_30212 (A0A653S7H6)
  L-aspartate + ATP = 4-phospho-L-aspartate + ADP [RHEA:23776]
Step 1 of 3: aspartate kinase (EC 2.7.2.4); homoserine dehydrogenase (EC 1.1.1.3). Genes: MARI151_10316 (A0A653MBM9), MARI151_10702 (A0A653NIS4)
  L-aspartate + ATP = 4-phospho-L-aspartate + ADP [RHEA:23776]
  L-homoserine + NAD(+) = L-aspartate 4-semialdehyde + NADH + H(+) [RHEA:15757]
  L-homoserine + NADP(+) = L-aspartate 4-semialdehyde + NADPH + H(+) [RHEA:15761]
Step 2 of 3: aspartate-semialdehyde dehydrogenase (EC 1.2.1.11). Genes: asd (MARI151_20619, A0A653QPV4)
  L-aspartate 4-semialdehyde + phosphate + NADP(+) = 4-phospho-L-aspartate + NADPH + H(+) [RHEA:24284]
